Dimethylallyl diphosphate biosynthesis in Roseivivax jejudonensis

Class: Isoprenoid biosynthesis. Proteins placed by automatic annotation (unreviewed entries).

Sub-pathway: dimethylallyl diphosphate from (2E)-4-hydroxy-3-methylbutenyl diphosphate
Step 1 of 1: 4-hydroxy-3-methylbut-2-enyl diphosphate reductase (EC 1.17.7.4). Genes: ispH (ROJ8625_00828, A0A1X6YHX5)
  dimethylallyl diphosphate + 2 oxidized [2Fe-2S]-[ferredoxin] + H2O = (2E)-4-hydroxy-3-methylbut-2-enyl diphosphate + 2 reduced [2Fe-2S]-[ferredoxin] + 2 H(+) [RHEA:24825]
  isopentenyl diphosphate + 2 oxidized [2Fe-2S]-[ferredoxin] + H2O = (2E)-4-hydroxy-3-methylbut-2-enyl diphosphate + 2 reduced [2Fe-2S]-[ferredoxin] + 2 H(+) [RHEA:24488]

Sub-pathway: dimethylallyl diphosphate from isopentenyl diphosphate
Step 1 of 1: isopentenyl-diphosphate Delta-isomerase (EC 5.3.3.2). Genes: idi (ROJ8625_02919, A0A1X6ZQA9)
  isopentenyl diphosphate = dimethylallyl diphosphate [RHEA:23284]
